One subsystem of EMBL GEMs Zimmermannella alba NBRC 15616, a genome-scale metabolic model of Zimmermannella alba NBRC 15616: 11 reactions.
The model file names no subsystems; reactions are grouped by the subsystem or pathway that their identifiers have in BiGG, VMH, KEGG or MetaCyc, so a group may be only a fragment of its pathway.

- 3-Oxoadipate [extracellular space] <-> 3-Oxoadipate [periplasm]. 3OXOADPt LPAREN ex RPAREN, no gene assigned.
- Catechol [extracellular space] <-> Catechol [periplasm]. Catechol transport via diffusion  extracellular to periplasm, no gene assigned.
- Dodecanoate (n-C12:0) [extracellular space] -> Dodecanoate (n-C12:0) [periplasm]. Fatty acid (dodecanoate) transport via facilitated irreversible diffusion (extracellular to periplasm), no gene assigned.
- Fe-enterobactin [extracellular space] + H+ [periplasm] -> H+ [cytosol] + Fe-enterobactin [periplasm]. Fe-enterobactin transport via ton system (extracellular), no gene assigned.
- Hexadecenoate (n-C16:1) [extracellular space] -> Hexadecenoate (n-C16:1) [periplasm]. Hexadecenoate transport via facilitated irreversible diffusion (extracellular to periplasm), no gene assigned.
- Protoheme [periplasm] -> Protoheme [extracellular space]. Protoheme transport irreversible out via diffusion (periplasm to extracellular), no gene assigned.
- Tetradecanoate (n-C14:0) [extracellular space] -> Tetradecanoate (n-C14:0) [periplasm]. Tetradecanoate transport via facilitated irreversible diffusion (extracellular to periplasm), no gene assigned.
- Tetradecenoate (n-C14:1) [extracellular space] -> Tetradecenoate (n-C14:1) [periplasm]. Tetradecenoate transport via facilitated irreversible diffusion (extracellular to periplasm), no gene assigned.
- Uridine [extracellular space] <-> Uridine [periplasm]. Uridine transport via diffusion (extracellular to periplasm), no gene assigned.
- Vanillin [extracellular space] <-> Vanillin [periplasm]. Vanillin transport via diffusion  extracellular to periplasm, no gene assigned.
- Vanillate [extracellular space] <-> Vanillate [periplasm]. Vanillate transport via diffusion  extracellular to periplasm, no gene assigned.

Subsystem: Transport, Outer Membrane